Organism: Nitrogeniibacter mangrovi M9-3-2, genome GCF_010983895.1 (Betaproteobacteria); 5 of 13 orthologous groups of one pathway present.

- PanB, Ketopantoate hydroxymethyltransferase (COG0413; EC 2.1.2.11): G3580_RS12930 (WP_173766128.1, 271 aa)
  (6R)-5,10-methylene-5,6,7,8-tetrahydrofolate + 3-methyl-2-oxobutanoate + H2O = 2-dehydropantoate + (6S)-5,6,7,8-tetrahydrofolate
- PanC, Pantothenate synthetase (pantoate--beta-alanine ligase, AMP-forming) (COG0414; EC 6.3.2.1): G3580_RS12935 (WP_173766130.1, 275 aa)
  (R)-pantoate + beta-alanine + ATP = (R)-pantothenate + AMP + diphosphate + H(+)
- CoaBC, Phosphopantothenoylcysteine synthetase (COG0452; EC 4.1.1.36;EC 6.3.2.5): G3580_RS13990 (WP_173766481.1, 398 aa)
  N-[(R)-4-phosphopantothenoyl]-L-cysteine + H(+) = (R)-4'-phosphopantetheine + CO2; (R)-4'-phosphopantothenate + L-cysteine + CTP = N-[(R)-4-phosphopantothenoyl]-L-cysteine + CMP + diphosphate + H(+)
- CoaD, Phosphopantetheine adenylyltransferase (COG0669; EC 2.7.7.3): G3580_RS15405 (WP_173766982.1, 167 aa)
  (R)-4'-phosphopantetheine + ATP + H(+) = 3'-dephospho-CoA + diphosphate
- CoaE, Dephospho-CoA kinase (COG0237; EC 2.7.1.24): G3580_RS15255 (WP_173766929.1, 203 aa)
  3'-dephospho-CoA + ATP = ADP + CoA + H(+)
Not found in this genome: PanE (COG1893), PanD (COG0853), GadA (COG0076), aPPS (COG1701), CoaA (COG1072), PanK (COG5146), PoK (COG1829), CAB4 (COG1019)

Pathway or system: Pantothenate/CoA biosynthesis.
